Regulon: augustus_masked-scaffold2229-abinit-gene-0.4 targets (part 8 of 8)
Species: Eragrostis tef
Database: PlantRegMap
Method: promoter scan with the factor's binding motif, no further support

Genes with the motif in their promoter, continued:
maker-scaffold3111-augustus-gene-0.10, maker-scaffold9918-augustus-gene-0.26, snap_masked-scaffold7058-abinit-gene-0.10, maker-scaffold3737-snap-gene-1.14, maker-scaffold3574-augustus-gene-0.14, maker-scaffold10080-augustus-gene-0.41, maker-scaffold1761-snap-gene-0.27, augustus_masked-scaffold106-abinit-gene-1.0, maker-scaffold13406-snap-gene-0.18, snap_masked-scaffold553-abinit-gene-5.17, maker-scaffold1075-augustus-gene-1.18, maker-scaffold1758-snap-gene-2.34, snap_masked-scaffold4197-abinit-gene-0.10, maker-scaffold3279-augustus-gene-0.18, maker-scaffold6561-snap-gene-0.25, maker-scaffold913-snap-gene-0.35, maker-scaffold2923-augustus-gene-1.33, maker-scaffold2244-snap-gene-3.46, maker-scaffold4449-augustus-gene-0.32, snap_masked-scaffold2659-abinit-gene-0.16, snap_masked-scaffold11546-abinit-gene-0.24, maker-scaffold5747-snap-gene-0.26, maker-scaffold3929-snap-gene-0.32, maker-scaffold8403-snap-gene-0.47, maker-scaffold438-snap-gene-0.22,
augustus_masked-scaffold661-abinit-gene-2.4, maker-scaffold12089-snap-gene-0.35, maker-scaffold3007-augustus-gene-0.23, maker-scaffold3809-snap-gene-1.60, maker-scaffold8849-augustus-gene-0.24, maker-scaffold6969-snap-gene-1.35, maker-scaffold2459-snap-gene-0.38, maker-scaffold3519-snap-gene-1.35, maker-scaffold7413-augustus-gene-0.31, maker-scaffold1464-augustus-gene-0.46, maker-scaffold6351-snap-gene-0.56, augustus_masked-scaffold3716-abinit-gene-1.3, maker-scaffold5080-snap-gene-1.14, maker-scaffold3312-snap-gene-1.33, maker-scaffold1192-augustus-gene-0.14, maker-scaffold2344-augustus-gene-0.21, maker-scaffold1146-snap-gene-0.35, maker-scaffold2109-augustus-gene-0.5, snap_masked-scaffold10243-abinit-gene-0.5, augustus_masked-scaffold358-abinit-gene-0.1, snap_masked-scaffold1145-abinit-gene-0.12, maker-scaffold2588-snap-gene-0.25, maker-scaffold2649-augustus-gene-0.14, maker-scaffold3778-snap-gene-1.54, maker-scaffold1464-augustus-gene-0.44,
maker-scaffold9472-snap-gene-0.37, maker-scaffold2071-augustus-gene-1.43, maker-scaffold1057-snap-gene-2.44, snap_masked-scaffold1905-abinit-gene-0.25, maker-scaffold3780-snap-gene-1.45, maker-scaffold1455-snap-gene-0.28, snap_masked-scaffold3197-abinit-gene-0.26, maker-scaffold2890-snap-gene-0.35, maker-scaffold5060-snap-gene-1.19, snap_masked-scaffold383-abinit-gene-1.13, maker-scaffold1851-snap-gene-0.39, maker-scaffold3461-snap-gene-0.1, augustus_masked-scaffold100-abinit-gene-1.5, maker-scaffold19647-augustus-gene-0.3, maker-scaffold6059-augustus-gene-0.21, maker-scaffold302-snap-gene-1.27, snap_masked-scaffold7707-abinit-gene-1.28, augustus_masked-scaffold15594-abinit-gene-0.0, maker-scaffold503-augustus-gene-0.19, maker-scaffold781-augustus-gene-3.34, maker-scaffold4805-snap-gene-0.49, maker-scaffold1981-augustus-gene-0.31, maker-scaffold11011-augustus-gene-0.41, maker-scaffold1256-augustus-gene-0.30, maker-scaffold42-snap-gene-0.35,
maker-scaffold1800-snap-gene-0.28, snap_masked-scaffold2910-abinit-gene-1.31, maker-scaffold3435-augustus-gene-1.39, maker-scaffold2153-augustus-gene-0.25, snap_masked-scaffold3778-abinit-gene-0.18, maker-scaffold6657-snap-gene-0.37, maker-scaffold5557-augustus-gene-0.25, maker-scaffold2600-snap-gene-1.67, maker-scaffold4893-augustus-gene-0.28, maker-scaffold235-augustus-gene-0.40, maker-scaffold10896-augustus-gene-0.32, maker-scaffold103-snap-gene-0.53, maker-scaffold1295-augustus-gene-0.6, augustus_masked-scaffold3685-abinit-gene-1.13, maker-scaffold7474-snap-gene-0.11, maker-scaffold6024-augustus-gene-0.20, maker-scaffold1218-snap-gene-0.22, maker-scaffold489-augustus-gene-0.34, maker-scaffold2018-snap-gene-1.47, maker-scaffold2071-augustus-gene-1.40, maker-scaffold9640-augustus-gene-0.28, maker-scaffold1357-snap-gene-0.20, augustus_masked-scaffold3092-abinit-gene-0.3, maker-scaffold699-augustus-gene-0.20, maker-scaffold2810-augustus-gene-0.16,
maker-scaffold1669-augustus-gene-1.20, maker-scaffold2243-augustus-gene-0.21, maker-scaffold3765-snap-gene-0.42, maker-scaffold15819-snap-gene-0.12, maker-scaffold3982-augustus-gene-0.21, maker-scaffold3624-snap-gene-0.44, maker-scaffold1314-snap-gene-2.49, maker-scaffold6192-augustus-gene-2.26, maker-scaffold1595-augustus-gene-2.23, snap_masked-scaffold5506-abinit-gene-0.24, maker-scaffold2224-snap-gene-2.42, maker-scaffold14935-augustus-gene-0.17, snap_masked-scaffold243-abinit-gene-1.14, maker-scaffold12566-augustus-gene-0.17, maker-scaffold36-augustus-gene-1.22, maker-scaffold1349-snap-gene-0.47, maker-scaffold377-augustus-gene-0.15, maker-scaffold1119-snap-gene-0.45, maker-scaffold5440-augustus-gene-0.26, snap_masked-scaffold1146-abinit-gene-1.18, augustus_masked-scaffold1013-abinit-gene-0.10, snap_masked-scaffold3116-abinit-gene-3.17, snap_masked-scaffold2393-abinit-gene-0.21, maker-scaffold738-augustus-gene-0.31, maker-scaffold2688-snap-gene-0.59,
maker-scaffold2536-augustus-gene-0.41, maker-scaffold131-snap-gene-0.31, snap_masked-scaffold3213-abinit-gene-1.18, maker-scaffold2523-augustus-gene-0.15, maker-scaffold750-snap-gene-1.46, maker-scaffold5913-augustus-gene-1.43, maker-scaffold5890-augustus-gene-0.4, maker-scaffold2862-snap-gene-0.15, maker-scaffold1376-augustus-gene-1.34, maker-scaffold387-snap-gene-1.28, maker-scaffold7915-snap-gene-0.14, maker-scaffold11069-snap-gene-0.27, maker-scaffold1676-augustus-gene-1.33, maker-scaffold2784-snap-gene-0.28, maker-scaffold5913-augustus-gene-2.35, maker-scaffold587-augustus-gene-2.28, maker-scaffold6774-augustus-gene-0.27, maker-scaffold416-snap-gene-1.27, maker-scaffold4349-snap-gene-1.41, maker-scaffold2583-snap-gene-0.33, maker-scaffold1919-augustus-gene-0.32, maker-scaffold2509-augustus-gene-1.35, augustus_masked-scaffold2466-abinit-gene-0.3, augustus_masked-scaffold2252-abinit-gene-0.3, maker-scaffold1604-snap-gene-0.25,
maker-scaffold11196-snap-gene-0.19, maker-scaffold10948-augustus-gene-0.25, maker-scaffold8462-snap-gene-1.35, maker-scaffold3746-augustus-gene-0.19, maker-scaffold5002-augustus-gene-0.41, maker-scaffold5804-snap-gene-1.48, snap_masked-scaffold6975-abinit-gene-0.13, maker-scaffold6829-snap-gene-0.43, maker-scaffold4871-augustus-gene-0.30, maker-scaffold9087-augustus-gene-0.50, snap_masked-scaffold13597-abinit-gene-0.2, maker-scaffold35-augustus-gene-0.26, snap_masked-scaffold5811-abinit-gene-0.7, maker-scaffold4987-snap-gene-0.34, maker-scaffold256-augustus-gene-1.27, maker-scaffold8444-augustus-gene-1.21, maker-scaffold231-augustus-gene-2.43, maker-scaffold3780-snap-gene-1.35, maker-scaffold2678-augustus-gene-0.38, maker-scaffold4273-augustus-gene-0.19, maker-scaffold1508-augustus-gene-0.25, maker-scaffold1523-augustus-gene-4.8, snap_masked-scaffold4161-abinit-gene-0.15, snap_masked-scaffold3400-abinit-gene-3.22, maker-scaffold3730-augustus-gene-0.42,
maker-scaffold2404-snap-gene-1.48, maker-scaffold9425-augustus-gene-0.10, maker-scaffold2107-augustus-gene-1.11, maker-scaffold6042-augustus-gene-1.44, maker-scaffold6976-augustus-gene-0.11, maker-scaffold150-augustus-gene-0.27, augustus_masked-scaffold2229-abinit-gene-0.4, maker-scaffold2760-snap-gene-1.43, maker-scaffold1867-augustus-gene-0.37, maker-scaffold357-snap-gene-1.36, maker-scaffold5893-snap-gene-0.16, maker-scaffold3642-augustus-gene-0.21, maker-scaffold651-snap-gene-0.49, maker-scaffold5345-augustus-gene-0.31, maker-scaffold9319-snap-gene-0.40, augustus_masked-scaffold8086-abinit-gene-0.0, maker-scaffold1290-snap-gene-0.47, augustus_masked-scaffold914-abinit-gene-2.3, maker-scaffold1066-snap-gene-0.37, maker-scaffold3368-snap-gene-2.18, maker-scaffold2300-snap-gene-0.47, maker-scaffold4033-augustus-gene-0.44, augustus_masked-scaffold4609-abinit-gene-0.7, maker-scaffold10479-snap-gene-0.5, maker-scaffold4599-augustus-gene-0.42,
maker-scaffold1214-augustus-gene-1.19, maker-scaffold14322-snap-gene-0.5, maker-scaffold7631-snap-gene-1.38, maker-scaffold11631-augustus-gene-0.5, snap_masked-scaffold4480-abinit-gene-0.9, augustus_masked-scaffold5912-abinit-gene-0.4, maker-scaffold6798-snap-gene-0.10, snap_masked-scaffold2060-abinit-gene-0.10, snap_masked-scaffold187-abinit-gene-0.14, maker-scaffold2854-augustus-gene-0.33, augustus_masked-scaffold2055-abinit-gene-0.1, maker-scaffold792-snap-gene-0.20, maker-scaffold1954-augustus-gene-0.14, maker-scaffold10268-snap-gene-0.39, maker-scaffold5306-augustus-gene-1.34, maker-scaffold8108-augustus-gene-0.7, maker-scaffold11778-augustus-gene-0.19, maker-scaffold6785-augustus-gene-0.17, snap_masked-scaffold7047-abinit-gene-0.12, augustus_masked-scaffold1087-abinit-gene-0.3, maker-scaffold6768-augustus-gene-1.9, maker-scaffold5606-augustus-gene-1.16, maker-scaffold2059-augustus-gene-0.32, maker-scaffold6916-snap-gene-0.27, maker-scaffold4566-snap-gene-0.37,
augustus_masked-scaffold6646-abinit-gene-0.13, maker-scaffold2283-augustus-gene-0.28, maker-scaffold6369-augustus-gene-0.22, maker-scaffold4987-augustus-gene-1.27, maker-scaffold643-snap-gene-2.42, maker-scaffold5854-augustus-gene-0.42, maker-scaffold836-snap-gene-0.23, maker-scaffold3353-augustus-gene-0.21, maker-scaffold6759-snap-gene-0.29, maker-scaffold12170-augustus-gene-0.14, maker-scaffold12223-snap-gene-0.8, snap_masked-scaffold4380-abinit-gene-2.15, maker-scaffold12329-snap-gene-0.30, maker-scaffold779-snap-gene-0.32, maker-scaffold1304-snap-gene-1.61, maker-scaffold10268-snap-gene-0.37, maker-scaffold3250-snap-gene-1.29, maker-scaffold4609-augustus-gene-0.43, maker-scaffold3116-augustus-gene-2.38, maker-scaffold3091-augustus-gene-1.42, maker-scaffold3193-snap-gene-0.29, maker-scaffold1255-snap-gene-0.29, augustus_masked-scaffold105-abinit-gene-2.0, maker-scaffold1907-augustus-gene-0.2, maker-scaffold5040-snap-gene-0.36,
maker-scaffold2509-augustus-gene-0.32, maker-scaffold6163-augustus-gene-0.27, maker-scaffold2871-augustus-gene-1.47, maker-scaffold4353-snap-gene-0.37, maker-scaffold5976-augustus-gene-0.10, maker-scaffold6816-augustus-gene-0.26, maker-scaffold718-augustus-gene-0.43, maker-scaffold578-snap-gene-1.35, maker-scaffold4546-snap-gene-0.46, maker-scaffold11034-augustus-gene-0.35, maker-scaffold1518-augustus-gene-0.27, maker-scaffold1859-augustus-gene-1.39, augustus_masked-scaffold3770-abinit-gene-0.0, maker-scaffold12897-augustus-gene-0.12, maker-scaffold5159-augustus-gene-0.32, maker-scaffold5472-snap-gene-1.21, maker-scaffold3512-snap-gene-0.35, maker-scaffold1023-augustus-gene-0.34, maker-scaffold504-augustus-gene-2.44, maker-scaffold1145-augustus-gene-1.32, maker-scaffold6817-snap-gene-0.19, maker-scaffold1301-snap-gene-1.35, maker-scaffold7379-augustus-gene-0.32, snap_masked-scaffold4829-abinit-gene-1.11, maker-scaffold1468-augustus-gene-1.32,
snap_masked-scaffold1028-abinit-gene-1.21, maker-scaffold3759-snap-gene-0.39, maker-scaffold4455-snap-gene-0.28, maker-scaffold1084-augustus-gene-0.27, maker-scaffold781-augustus-gene-0.28, maker-scaffold2815-snap-gene-0.30, maker-scaffold4011-snap-gene-0.43, maker-scaffold5731-augustus-gene-0.38, maker-scaffold4349-augustus-gene-2.43, maker-scaffold10107-augustus-gene-0.24, maker-scaffold940-augustus-gene-1.31, maker-scaffold9947-augustus-gene-0.22, maker-scaffold2786-snap-gene-0.38, maker-scaffold2676-snap-gene-1.25, augustus_masked-scaffold1669-abinit-gene-0.0, augustus_masked-scaffold18405-abinit-gene-0.0, maker-scaffold225-augustus-gene-0.37, maker-scaffold1028-augustus-gene-1.24, augustus_masked-scaffold7347-abinit-gene-0.7, maker-scaffold1710-augustus-gene-0.16, maker-scaffold5524-snap-gene-1.61, maker-scaffold743-augustus-gene-1.35, maker-scaffold1372-augustus-gene-0.24, maker-scaffold2695-snap-gene-0.39, maker-scaffold4165-augustus-gene-0.27,
maker-scaffold3195-augustus-gene-0.8, maker-scaffold16012-snap-gene-0.48, maker-scaffold5907-snap-gene-1.48, maker-scaffold11261-snap-gene-0.20, maker-scaffold2418-augustus-gene-0.33, maker-scaffold4293-augustus-gene-0.27, maker-scaffold7123-augustus-gene-0.28, maker-scaffold4687-snap-gene-1.55, maker-scaffold3267-augustus-gene-3.17, snap_masked-scaffold2340-abinit-gene-2.4, augustus_masked-scaffold2212-abinit-gene-0.1, maker-scaffold3096-augustus-gene-1.44, augustus_masked-scaffold1543-abinit-gene-1.4, maker-scaffold4874-snap-gene-0.35, maker-scaffold4812-augustus-gene-0.32, maker-scaffold48-augustus-gene-0.25, maker-scaffold9955-augustus-gene-0.21, maker-scaffold11183-snap-gene-0.10, maker-scaffold1062-snap-gene-1.33, maker-scaffold929-snap-gene-0.27, maker-scaffold3334-snap-gene-2.32, snap_masked-scaffold4296-abinit-gene-0.24, maker-scaffold822-augustus-gene-0.29, maker-scaffold5792-snap-gene-0.40, maker-scaffold2788-snap-gene-1.49,
maker-scaffold2437-snap-gene-0.23, maker-scaffold3039-snap-gene-0.34, snap_masked-scaffold633-abinit-gene-0.18, maker-scaffold11954-augustus-gene-0.16, maker-scaffold2832-snap-gene-0.40, maker-scaffold605-augustus-gene-1.21, maker-scaffold9016-snap-gene-0.30, maker-scaffold3405-augustus-gene-0.23, maker-scaffold565-augustus-gene-0.30, augustus_masked-scaffold8814-abinit-gene-0.5, maker-scaffold2227-augustus-gene-1.41, maker-scaffold10719-augustus-gene-0.10, maker-scaffold2443-augustus-gene-1.33, maker-scaffold1834-augustus-gene-0.45, maker-scaffold5358-augustus-gene-0.25, maker-scaffold4594-snap-gene-0.32, maker-scaffold8596-snap-gene-0.56, maker-scaffold48-augustus-gene-3.42, maker-scaffold1297-augustus-gene-0.45, maker-scaffold1083-snap-gene-1.51, maker-scaffold219-augustus-gene-1.35, snap_masked-scaffold1698-abinit-gene-0.28, snap_masked-scaffold4978-abinit-gene-1.14, maker-scaffold3548-augustus-gene-1.53, maker-scaffold5214-snap-gene-0.46,
maker-scaffold2910-snap-gene-3.41, augustus_masked-scaffold1219-abinit-gene-1.6, maker-scaffold3578-augustus-gene-3.27, maker-scaffold2449-augustus-gene-1.45, maker-scaffold5383-snap-gene-1.11, snap_masked-scaffold1508-abinit-gene-0.17, augustus_masked-scaffold1062-abinit-gene-4.0, maker-scaffold1438-augustus-gene-0.23, augustus_masked-scaffold2536-abinit-gene-0.5, maker-scaffold4595-augustus-gene-0.27, maker-scaffold10002-snap-gene-0.51, maker-scaffold2530-augustus-gene-0.34, maker-scaffold1305-augustus-gene-0.35, augustus_masked-scaffold4524-abinit-gene-0.3, maker-scaffold1985-augustus-gene-0.29, maker-scaffold1506-augustus-gene-0.20, maker-scaffold3223-augustus-gene-0.36, maker-scaffold1934-augustus-gene-1.44, maker-scaffold2204-snap-gene-0.39, maker-scaffold3099-snap-gene-1.37, maker-scaffold5329-augustus-gene-0.45, snap_masked-scaffold364-abinit-gene-3.22, maker-scaffold2547-augustus-gene-0.24, maker-scaffold2176-augustus-gene-0.29, maker-scaffold1942-snap-gene-0.30,
maker-scaffold133-augustus-gene-0.30, maker-scaffold7346-snap-gene-0.22, maker-scaffold1300-augustus-gene-2.41, maker-scaffold4525-augustus-gene-1.12, maker-scaffold423-snap-gene-0.47, maker-scaffold1261-snap-gene-1.15, snap_masked-scaffold3141-abinit-gene-0.16, maker-scaffold293-augustus-gene-0.50, maker-scaffold2739-augustus-gene-1.26, maker-scaffold1113-augustus-gene-0.22, maker-scaffold8324-snap-gene-0.27, snap_masked-scaffold135-abinit-gene-2.4, snap_masked-scaffold941-abinit-gene-1.14, maker-scaffold2033-augustus-gene-0.35, maker-scaffold280-snap-gene-0.25, maker-scaffold2070-augustus-gene-0.43, maker-scaffold8428-augustus-gene-0.9, maker-scaffold16154-augustus-gene-0.2, maker-scaffold2162-augustus-gene-0.37, maker-scaffold5153-augustus-gene-0.47, maker-scaffold2563-augustus-gene-0.39, maker-scaffold2536-augustus-gene-1.16, maker-scaffold1867-augustus-gene-0.36, maker-scaffold8187-augustus-gene-0.21, maker-scaffold105-snap-gene-4.56,
snap_masked-scaffold5768-abinit-gene-0.26, maker-scaffold409-augustus-gene-3.17, maker-scaffold256-snap-gene-1.34, augustus_masked-scaffold2124-abinit-gene-0.9, maker-scaffold504-snap-gene-2.57, maker-scaffold474-augustus-gene-1.28, maker-scaffold415-snap-gene-0.30, augustus_masked-scaffold8940-abinit-gene-0.1, snap_masked-scaffold5985-abinit-gene-0.11, maker-scaffold7930-snap-gene-0.15, maker-scaffold11092-snap-gene-0.8, maker-scaffold30-snap-gene-0.34, maker-scaffold10974-snap-gene-0.27, maker-scaffold1493-augustus-gene-0.30, maker-scaffold319-augustus-gene-0.27, maker-scaffold5347-augustus-gene-0.27, maker-scaffold2847-augustus-gene-1.33, maker-scaffold8505-snap-gene-0.28, maker-scaffold773-snap-gene-0.32, maker-scaffold1389-snap-gene-0.44, maker-scaffold5153-augustus-gene-0.51, maker-scaffold456-augustus-gene-0.39, maker-scaffold12818-snap-gene-0.38, maker-scaffold5538-snap-gene-0.35, maker-scaffold3928-snap-gene-0.23,
snap_masked-scaffold616-abinit-gene-0.28, maker-scaffold3732-augustus-gene-1.12, maker-scaffold1634-augustus-gene-0.27, maker-scaffold3749-augustus-gene-0.35, maker-scaffold4795-augustus-gene-1.37, snap_masked-scaffold4725-abinit-gene-0.19, snap_masked-scaffold5811-abinit-gene-0.9, maker-scaffold8402-augustus-gene-0.18, snap_masked-scaffold8817-abinit-gene-0.14, maker-scaffold11297-augustus-gene-0.22, maker-scaffold23-augustus-gene-0.37, maker-scaffold1825-snap-gene-0.29, maker-scaffold1597-augustus-gene-0.20, maker-scaffold48-snap-gene-3.60, maker-scaffold2950-snap-gene-0.37, maker-scaffold9280-augustus-gene-0.17, maker-scaffold4371-snap-gene-1.13, maker-scaffold3610-augustus-gene-0.18, maker-scaffold3213-snap-gene-0.29, augustus_masked-scaffold1487-abinit-gene-0.5, maker-scaffold843-snap-gene-0.30, maker-scaffold4100-augustus-gene-0.24, maker-scaffold3337-snap-gene-0.40, maker-scaffold7786-snap-gene-0.32, maker-scaffold5500-augustus-gene-0.6,
maker-scaffold3213-snap-gene-1.56, maker-scaffold2640-snap-gene-0.52, maker-scaffold3729-snap-gene-1.12, maker-scaffold941-augustus-gene-1.29, maker-scaffold550-augustus-gene-0.22, maker-scaffold5524-augustus-gene-1.50, maker-scaffold1247-snap-gene-0.17, maker-scaffold9972-augustus-gene-1.38, snap_masked-scaffold6363-abinit-gene-0.21, maker-scaffold2045-snap-gene-0.47, maker-scaffold2155-augustus-gene-3.39, maker-scaffold9899-snap-gene-0.5, maker-scaffold1995-snap-gene-0.35, snap_masked-scaffold7899-abinit-gene-0.7, maker-scaffold2342-augustus-gene-1.6, maker-scaffold263-augustus-gene-1.33, maker-scaffold15954-augustus-gene-0.6, maker-scaffold826-augustus-gene-0.28, maker-scaffold8679-augustus-gene-0.29, maker-scaffold10333-augustus-gene-0.3, snap_masked-scaffold7651-abinit-gene-0.1, maker-scaffold3639-snap-gene-0.34, maker-scaffold9879-augustus-gene-0.14, maker-scaffold3814-augustus-gene-0.20, maker-scaffold356-snap-gene-1.43,
maker-scaffold441-augustus-gene-1.32, maker-scaffold958-snap-gene-0.47, maker-scaffold3726-augustus-gene-1.24, maker-scaffold4404-augustus-gene-0.25, maker-scaffold7932-augustus-gene-1.13, maker-scaffold15718-snap-gene-0.6, maker-scaffold179-snap-gene-0.22, maker-scaffold4605-augustus-gene-0.31, snap_masked-scaffold3095-abinit-gene-1.23, maker-scaffold1628-augustus-gene-1.51, snap_masked-scaffold2780-abinit-gene-0.28, maker-scaffold559-augustus-gene-0.29, maker-scaffold5411-snap-gene-0.26, maker-scaffold1605-augustus-gene-0.29, maker-scaffold2940-augustus-gene-0.38, maker-scaffold1995-snap-gene-0.36, maker-scaffold5555-snap-gene-0.11, maker-scaffold12448-snap-gene-0.9, maker-scaffold9806-augustus-gene-0.27, maker-scaffold501-snap-gene-0.22, maker-scaffold630-augustus-gene-0.33, maker-scaffold4099-snap-gene-0.6, maker-scaffold105-snap-gene-3.52, maker-scaffold8520-snap-gene-1.16, maker-scaffold3102-snap-gene-1.41,
maker-scaffold815-snap-gene-2.29, maker-scaffold4780-augustus-gene-0.15, maker-scaffold4335-augustus-gene-0.8, snap_masked-scaffold7481-abinit-gene-0.12, maker-scaffold271-augustus-gene-4.19, maker-scaffold5783-snap-gene-0.52, maker-scaffold2928-snap-gene-0.27, maker-scaffold2944-augustus-gene-0.29, augustus_masked-scaffold8547-abinit-gene-0.5, maker-scaffold88-augustus-gene-0.22, maker-scaffold449-augustus-gene-2.31, maker-scaffold1050-augustus-gene-0.39, maker-scaffold6646-snap-gene-0.51, maker-scaffold75-augustus-gene-2.15, maker-scaffold4414-augustus-gene-0.39, maker-scaffold165-snap-gene-1.45, maker-scaffold222-snap-gene-0.12, maker-scaffold1456-augustus-gene-1.23, maker-scaffold4659-augustus-gene-0.29, snap_masked-scaffold5152-abinit-gene-0.13, maker-scaffold5421-augustus-gene-0.39, maker-scaffold9975-augustus-gene-0.42, maker-scaffold4264-snap-gene-1.34, maker-scaffold5814-snap-gene-1.19, snap_masked-scaffold3598-abinit-gene-0.20,
maker-scaffold806-snap-gene-1.48, maker-scaffold10595-snap-gene-0.30, augustus_masked-scaffold5853-abinit-gene-0.0, maker-scaffold2134-snap-gene-0.42, maker-scaffold3878-snap-gene-0.29, maker-scaffold7301-snap-gene-0.22, maker-scaffold939-snap-gene-0.41, snap_masked-scaffold1593-abinit-gene-0.22, maker-scaffold2876-snap-gene-0.18, maker-scaffold3426-augustus-gene-0.17, maker-scaffold6969-augustus-gene-0.35, maker-scaffold10611-augustus-gene-0.33, maker-scaffold504-snap-gene-0.25, maker-scaffold2744-snap-gene-0.23, augustus_masked-scaffold4187-abinit-gene-0.1, augustus_masked-scaffold2857-abinit-gene-1.0, maker-scaffold6860-snap-gene-0.29, augustus_masked-scaffold4556-abinit-gene-0.7, maker-scaffold29-augustus-gene-0.32, snap_masked-scaffold5147-abinit-gene-0.20, maker-scaffold5353-snap-gene-0.36, maker-scaffold3092-augustus-gene-0.34, maker-scaffold4591-augustus-gene-0.41, maker-scaffold8561-snap-gene-0.20, maker-scaffold3291-augustus-gene-0.32,
maker-scaffold10392-augustus-gene-0.17, maker-scaffold558-snap-gene-0.24, maker-scaffold10865-snap-gene-0.67, snap_masked-scaffold2387-abinit-gene-0.11, snap_masked-scaffold2644-abinit-gene-0.16, maker-scaffold7091-snap-gene-0.40, augustus_masked-scaffold4440-abinit-gene-1.6, maker-scaffold1137-snap-gene-0.40, augustus_masked-scaffold2871-abinit-gene-3.5, maker-scaffold10289-augustus-gene-1.31, maker-scaffold4230-snap-gene-1.34, maker-scaffold512-snap-gene-1.55, maker-scaffold2226-snap-gene-0.20, maker-scaffold7756-augustus-gene-0.21, snap_masked-scaffold8941-abinit-gene-0.6, maker-scaffold4987-snap-gene-1.29, snap_masked-scaffold172-abinit-gene-1.6, maker-scaffold4112-augustus-gene-0.18, augustus_masked-scaffold3813-abinit-gene-1.2, maker-scaffold883-augustus-gene-3.31, maker-scaffold2288-snap-gene-0.19, snap_masked-scaffold10177-abinit-gene-0.10, maker-scaffold1996-snap-gene-1.46, maker-scaffold2057-augustus-gene-1.18, snap_masked-scaffold2400-abinit-gene-2.29,
maker-scaffold3548-augustus-gene-2.48, maker-scaffold3911-snap-gene-0.29, maker-scaffold6912-snap-gene-0.35, augustus_masked-scaffold375-abinit-gene-0.3, snap_masked-scaffold991-abinit-gene-0.19, augustus_masked-scaffold141-abinit-gene-1.5, maker-scaffold2726-augustus-gene-0.30, maker-scaffold3714-augustus-gene-3.14, maker-scaffold7018-snap-gene-0.51, maker-scaffold646-augustus-gene-0.19, maker-scaffold2528-snap-gene-1.51, maker-scaffold2497-augustus-gene-0.39, maker-scaffold6823-augustus-gene-1.28, maker-scaffold9543-snap-gene-0.40, maker-scaffold11069-augustus-gene-0.23, maker-scaffold2991-snap-gene-0.35, maker-scaffold5233-augustus-gene-0.28, maker-scaffold637-augustus-gene-0.34, maker-scaffold4121-snap-gene-0.27, maker-scaffold2372-snap-gene-0.36, maker-scaffold3578-snap-gene-3.31, snap_masked-scaffold1425-abinit-gene-0.19, maker-scaffold643-augustus-gene-0.30, snap_masked-scaffold7388-abinit-gene-0.26, maker-scaffold1974-augustus-gene-0.10,
augustus_masked-scaffold1523-abinit-gene-1.3, maker-scaffold8659-snap-gene-0.10, maker-scaffold204-augustus-gene-0.45, maker-scaffold4920-augustus-gene-0.16, maker-scaffold237-snap-gene-0.27, maker-scaffold5866-augustus-gene-0.35, maker-scaffold2236-augustus-gene-0.30, maker-scaffold5655-snap-gene-1.16, maker-scaffold2449-snap-gene-1.47, snap_masked-scaffold1111-abinit-gene-0.9, maker-scaffold1995-snap-gene-0.37, maker-scaffold9675-snap-gene-0.7, maker-scaffold4431-snap-gene-1.42, maker-scaffold1302-snap-gene-3.27, maker-scaffold2563-snap-gene-0.51, maker-scaffold2045-snap-gene-2.66, maker-scaffold843-augustus-gene-0.22, maker-scaffold6517-augustus-gene-0.32, maker-scaffold2908-snap-gene-0.17, maker-scaffold5202-snap-gene-0.46, snap_masked-scaffold203-abinit-gene-0.24, maker-scaffold2575-augustus-gene-1.22, maker-scaffold843-snap-gene-0.28, maker-scaffold11077-augustus-gene-0.3, maker-scaffold2814-augustus-gene-0.26,
augustus_masked-scaffold2987-abinit-gene-0.2, maker-scaffold186-snap-gene-0.34, maker-scaffold174-augustus-gene-0.26, maker-scaffold6436-augustus-gene-0.20, maker-scaffold5350-augustus-gene-0.43, maker-scaffold4428-augustus-gene-1.25, maker-scaffold2299-augustus-gene-0.22, maker-scaffold3628-augustus-gene-1.27, maker-scaffold832-snap-gene-1.24, maker-scaffold4937-augustus-gene-0.33, maker-scaffold926-augustus-gene-0.26, maker-scaffold4636-augustus-gene-1.45, maker-scaffold492-augustus-gene-0.23, maker-scaffold770-snap-gene-0.54, snap_masked-scaffold9343-abinit-gene-0.4, snap_masked-scaffold4610-abinit-gene-0.34, maker-scaffold629-snap-gene-0.32, maker-scaffold2566-augustus-gene-1.51, maker-scaffold1300-snap-gene-2.44, maker-scaffold2050-augustus-gene-0.50, maker-scaffold9179-augustus-gene-0.12, maker-scaffold2922-augustus-gene-0.36, maker-scaffold3626-augustus-gene-0.37, maker-scaffold4201-augustus-gene-0.23, augustus_masked-scaffold3705-abinit-gene-3.5,
maker-scaffold611-augustus-gene-0.19, maker-scaffold6847-augustus-gene-0.40, augustus_masked-scaffold1839-abinit-gene-0.3, maker-scaffold3020-augustus-gene-0.25, maker-scaffold9896-augustus-gene-1.38, augustus_masked-scaffold519-abinit-gene-0.2, maker-scaffold1820-augustus-gene-1.37, maker-scaffold9689-augustus-gene-0.16, maker-scaffold36-augustus-gene-1.25, maker-scaffold242-augustus-gene-0.28, augustus_masked-scaffold4558-abinit-gene-0.1, maker-scaffold2218-augustus-gene-0.22, maker-scaffold6383-snap-gene-2.53, maker-scaffold5275-snap-gene-0.41, maker-scaffold1856-augustus-gene-0.16, snap_masked-scaffold515-abinit-gene-0.28, maker-scaffold3685-augustus-gene-1.48, maker-scaffold5505-augustus-gene-1.34, augustus_masked-scaffold1813-abinit-gene-0.3, maker-scaffold3334-snap-gene-0.26, snap_masked-scaffold2373-abinit-gene-1.3, maker-scaffold462-snap-gene-0.28, snap_masked-scaffold1911-abinit-gene-0.26, snap_masked-scaffold3159-abinit-gene-0.24, augustus_masked-scaffold3955-abinit-gene-0.2,
maker-scaffold7931-snap-gene-2.18, maker-scaffold6101-snap-gene-0.22, maker-scaffold118-snap-gene-0.26, maker-scaffold3353-augustus-gene-0.23, maker-scaffold4254-augustus-gene-0.18, maker-scaffold1261-snap-gene-0.34, maker-scaffold1346-snap-gene-3.48, maker-scaffold2197-augustus-gene-1.40, maker-scaffold9005-augustus-gene-0.28, maker-scaffold139-snap-gene-0.19, maker-scaffold1903-snap-gene-0.24, maker-scaffold2259-augustus-gene-0.6, maker-scaffold4047-snap-gene-0.32, maker-scaffold5524-augustus-gene-1.44, maker-scaffold2360-augustus-gene-1.43, maker-scaffold2935-snap-gene-0.11, augustus_masked-scaffold6196-abinit-gene-0.8, maker-scaffold2463-snap-gene-0.24, maker-scaffold699-augustus-gene-1.41, augustus_masked-scaffold2545-abinit-gene-1.0, maker-scaffold5475-snap-gene-0.32, maker-scaffold1407-augustus-gene-0.27, maker-scaffold1135-augustus-gene-0.41, maker-scaffold4056-augustus-gene-1.34, maker-scaffold4489-augustus-gene-0.28,
snap_masked-scaffold762-abinit-gene-0.17, maker-scaffold6847-augustus-gene-0.39, maker-scaffold5062-augustus-gene-2.49, maker-scaffold1795-augustus-gene-0.27, maker-scaffold4846-snap-gene-0.20, maker-scaffold1316-augustus-gene-0.36, maker-scaffold3737-augustus-gene-0.24, maker-scaffold5635-augustus-gene-0.32, augustus_masked-scaffold880-abinit-gene-3.1, maker-scaffold4888-snap-gene-0.32, maker-scaffold6332-snap-gene-0.14, maker-scaffold6042-snap-gene-1.56, snap_masked-scaffold3397-abinit-gene-0.21, maker-scaffold2615-augustus-gene-2.37, maker-scaffold362-snap-gene-0.35, maker-scaffold3392-snap-gene-0.62, maker-scaffold4918-snap-gene-1.40, snap_masked-scaffold5498-abinit-gene-0.14, maker-scaffold7746-augustus-gene-0.22, maker-scaffold651-augustus-gene-0.39, maker-scaffold617-augustus-gene-1.39, maker-scaffold6707-augustus-gene-0.21, maker-scaffold364-snap-gene-2.52, maker-scaffold2973-augustus-gene-0.10, maker-scaffold5075-snap-gene-0.36
